CDP-diacylglycerol biosynthesis in Chiayiivirga flava

Class: Phospholipid metabolism. Proteins placed by automatic annotation (unreviewed entries).

Sub-pathway: CDP-diacylglycerol from sn-glycerol 3-phosphate
Step 1 of 3: glycerol-3-phosphate 1-O-acyltransferase (EC 2.3.1.15). Genes: plsB (HNQ52_003167, A0A7W8DA62)
  sn-glycerol 3-phosphate + an acyl-CoA = a 1-acyl-sn-glycero-3-phosphate + CoA [RHEA:15325]
Step 3 of 3: phosphatidate cytidylyltransferase (EC 2.7.7.41). Genes: HNQ52_000440 (A0A7W8D310)
  a 1,2-diacyl-sn-glycero-3-phosphate + CTP + H(+) = a CDP-1,2-diacyl-sn-glycerol + diphosphate [RHEA:16229]
